A6HV32
Organism: Rattus norvegicus (translated from human by orthology)
Identifier: A6HV32

Regulation collected from pathway and interaction resources:
A0A0G2JSI8 regulates transcription of A6HV32 [HTRIdb; PMID 20610535]